# RNA biosynthesis > transcriptional regulation > AP2/ERF  transcription factor superfamily > transcription factor (AP2-RAV)

Organism: Punica granatum
Source: MapMan bin assignment (PLAZA 5.0)

Genes assigned to this bin (4):
PGR102G0883, PGR119G0462, PGR102G1927, PGR102G0984

Identifier: 15.5.7.5
Parent bin: RNA biosynthesis > transcriptional regulation > AP2/ERF  transcription factor superfamily
